# Coenzyme metabolism > tetrahydrofolate metabolism

Organism: Chenopodium quinoa
Source: MapMan bin assignment (MapMan store resource 546)

Coenzyme metabolism > tetrahydrofolate metabolism > p-aminobenzoate biosynthesis (7):
aur62007018-ra, aur62009314-ra, aur62019481-ra, aur62019882-ra, aur62029667-ra, aur62036153-ra, aur62043615-ra

Coenzyme metabolism > tetrahydrofolate metabolism > pterin biosynthesis (8):
- aur62001148-ra
- aur62016529-ra
- aur62020206-ra
- aur62007751-ra
- aur62016528-ra
- aur62001147-ra
- aur62002942-ra
- aur62042906-ra

Coenzyme metabolism > tetrahydrofolate metabolism > bifunctional dihydropterin diphosphokinase and dihydropteroate synthase (2):
aur62003082-ra aur62007898-ra

Coenzyme metabolism > tetrahydrofolate metabolism > dihydrofolate synthetase (2):
aur62019336-ra, aur62006152-ra

Coenzyme metabolism > tetrahydrofolate metabolism > dihydrofolate reductase (4):
aur62011293-ra, aur62014147-ra, aur62016765-ra, aur62025833-ra

Coenzyme metabolism > tetrahydrofolate metabolism > folyl-polyglutamate synthetase (4):
aur62040687-ra, aur62026132-ra, aur62030397-ra, aur62012149-ra

Coenzyme metabolism > tetrahydrofolate metabolism > tetrahydrofolate (THF) interconversions (25):
aur62000039-ra, aur62001783-ra, aur62001786-ra, aur62002511-ra, aur62002512-ra, aur62004318-ra, aur62004352-ra, aur62007297-ra, aur62008315-ra, aur62009571-ra, aur62009575-ra, aur62018708-ra, aur62019209-ra, aur62021779-ra, aur62021780-ra, aur62022557-ra, aur62023439-ra, aur62023682-ra, aur62026675-ra, aur62033326-ra, aur62033333-ra, aur62035409-ra, aur62035410-ra, aur62035697-ra, aur62040584-ra

Coenzyme metabolism > tetrahydrofolate metabolism > gamma-glutamyl hydrolase (GGH) (2):
- aur62019606-ra
- aur62037582-ra

Coenzyme metabolism > tetrahydrofolate metabolism > tetrahydrofolate deformylase (PURU) (2):
- aur62007102-ra
- aur62019965-ra

Identifier: 7.5
Parent bin: Coenzyme metabolism
Child terms with annotated genes: Coenzyme metabolism > tetrahydrofolate metabolism > p-aminobenzoate biosynthesis (7); Coenzyme metabolism > tetrahydrofolate metabolism > pterin biosynthesis (8); Coenzyme metabolism > tetrahydrofolate metabolism > bifunctional dihydropterin diphosphokinase and dihydropteroate synthase (2); Coenzyme metabolism > tetrahydrofolate metabolism > dihydrofolate synthetase (2); Coenzyme metabolism > tetrahydrofolate metabolism > dihydrofolate reductase (4); Coenzyme metabolism > tetrahydrofolate metabolism > folyl-polyglutamate synthetase (4); Coenzyme metabolism > tetrahydrofolate metabolism > tetrahydrofolate (THF) interconversions (25); Coenzyme metabolism > tetrahydrofolate metabolism > gamma-glutamyl hydrolase (GGH) (2); Coenzyme metabolism > tetrahydrofolate metabolism > tetrahydrofolate deformylase (PURU) (2)
